Malonyl-CoA biosynthesis in Sphingomonas paeninsulae

Class: Lipid metabolism. Proteins placed by automatic annotation (unreviewed entries).

Sub-pathway: malonyl-CoA from acetyl-CoA
Step 1 of 1: biotin carboxylase (EC 6.3.4.14). Genes: accC (D3Y57_16990, A0A494TPB2)
  N(6)-biotinyl-L-lysyl-[protein] + hydrogencarbonate + ATP = N(6)-carboxybiotinyl-L-lysyl-[protein] + ADP + phosphate + H(+) [RHEA:13501]
Step 1 of 1: acetyl-CoA carboxytransferase (EC 2.1.3.15). Genes: accA (D3Y57_18950, A0A494TDP9), accD (D3Y57_18780, A0A494TE98)
  N(6)-carboxybiotinyl-L-lysyl-[protein] + acetyl-CoA = N(6)-biotinyl-L-lysyl-[protein] + malonyl-CoA [RHEA:54728]
